Prephenate biosynthesis in Roseofilum reptotaenium AO1-A

Class: Metabolic intermediate biosynthesis. Proteins placed by automatic annotation (unreviewed entries).

Sub-pathway: prephenate from chorismate
Step 1 of 1: chorismate mutase (EC 5.4.99.5). Genes: BI308_00305 (A0A1L9QXS2)
  chorismate = prephenate [RHEA:13897]
